Chorismate biosynthesis in Pseudomonas mangiferae

Class: Metabolic intermediate biosynthesis. Proteins placed by automatic annotation (unreviewed entries).

Sub-pathway: chorismate from D-erythrose 4-phosphate and phosphoenolpyruvate
Step 1 of 7: 3-deoxy-7-phosphoheptulonate synthase (EC 2.5.1.54). Genes: FM069_10475 (A0A553GZL9), FM069_01180 (A0A553H4N7)
  D-erythrose 4-phosphate + phosphoenolpyruvate + H2O = 7-phospho-2-dehydro-3-deoxy-D-arabino-heptonate + phosphate [RHEA:14717]
Step 2 of 7: 3-dehydroquinate synthase (EC 4.2.3.4). Genes: aroB (FM069_11930, A0A553GYZ5)
  7-phospho-2-dehydro-3-deoxy-D-arabino-heptonate = 3-dehydroquinate + phosphate [RHEA:21968]
Step 3 of 7: 3-dehydroquinate dehydratase (EC 4.2.1.10). Genes: aroQ (FM069_14455, A0A553GWV3)
  3-dehydroquinate = 3-dehydroshikimate + H2O [RHEA:21096]
Step 4 of 7: shikimate dehydrogenase (NADP(+)) (EC 1.1.1.25). Genes: aroE (FM069_15575, A0A553GWE1)
  shikimate + NADP(+) = 3-dehydroshikimate + NADPH + H(+) [RHEA:17737]
Step 5 of 7: shikimate kinase (EC 2.7.1.71). Genes: aroK (FM069_11925, A0A553GYX9)
  shikimate + ATP = 3-phosphoshikimate + ADP + H(+) [RHEA:13121]
Step 6 of 7: 3-phosphoshikimate 1-carboxyvinyltransferase (EC 2.5.1.19). Genes: aroA (FM069_05155, A0A553H2P9)
  3-phosphoshikimate + phosphoenolpyruvate = 5-O-(1-carboxyvinyl)-3-phosphoshikimate + phosphate [RHEA:21256]
Step 7 of 7: chorismate synthase (EC 4.2.3.5). Genes: aroC (FM069_05760, A0A553H2G7)
  5-O-(1-carboxyvinyl)-3-phosphoshikimate = chorismate + phosphate [RHEA:21020]
